Pathway: Streptomycin biosynthesis - Xanthomonas euvesicatoria pv. citrumelo F1
KEGG pathway xax00521
Organism: Xanthomonas euvesicatoria pv. citrumelo F1 (Prokaryotes > Bacteria > other Gammaproteobacteria > Xanthomonas)
Genes are placed on KEGG's reference pathway by orthology. The organism may not use every step.
Class: Metabolism > Biosynthesis of other secondary metabolites

Streptomycin is an aminocyclitol-aminoglycoside antibiotic produced by Streptomyces griseus. Streptomycin consists of aminocyclitol (streptidine), 6-deoxyhexose (streptose), and N-methyl-L-glucosamine moieties, which are formed by independent biosynthetic pathways. All of the moieties are derived from D-glucose. The streptidine moiety is synthesized via myo-inositol, which is then oxidized at C-1 and transaminated to give scyllo-inosamine. After phosphorylation, the compound is transamidinated by arginine. The same procedure is repeated at the C-3 position. The streptose moiety is made from D-glucose via a dTDP-glucose pathway. The exact biosynthetic route for the N-methyl-L-glucosamine moiety is unknown, though the biosynthetic gene cluster have been proposed.

dTDP-L-Rha biosynthesis, Glc-1P => dTDP-L-Rha (module M00793, complete in this genome):
(1) D-Glucose 1-phosphate => dTDP-glucose. dTTP + D-Glucose 1-phosphate <=> Diphosphate + dTDP-glucose (R02328, EC 2.7.7.24). Catalysed by glucose-1-phosphate thymidylyltransferase: rmlA (XACM_3479).
(2) dTDP-glucose => dTDP-4-oxo-6-deoxy-D-glucose. dTDP-glucose <=> dTDP-4-oxo-6-deoxy-D-glucose + H2O (R06513, EC 4.2.1.46). Catalysed by dTDP-glucose 4,6-dehydratase: rmlB (XACM_3480).
(3) dTDP-4-oxo-6-deoxy-D-glucose <=> dTDP-4-dehydro-beta-L-rhamnose (R06514, EC 5.1.3.13). Catalysed by dTDP-4-dehydrorhamnose 3,5-epimerase: rmlC (XACM_3478).
(4) dTDP-4-dehydro-beta-L-rhamnose => dTDP-L-rhamnose. dTDP-L-rhamnose + NADP+ <=> dTDP-4-dehydro-beta-L-rhamnose + NADPH + H+ (R02777, EC 1.1.1.133). Catalysed by dTDP-4-dehydrorhamnose reductase: rmlD (XACM_3477).

Further reactions:
  D-Glucose 1-phosphate <=> D-Glucose 6-phosphate (R08639, EC 5.4.2.2). Catalysed by phosphomannomutase / phosphoglucomutase: xanA (XACM_3474), manB (XACM_3806).
  1D-myo-Inositol 3-phosphate => myo-Inositol. 1D-myo-Inositol 3-phosphate + H2O <=> myo-Inositol + Orthophosphate (R01187, EC 3.1.3.25). Catalysed by myo-inositol-1(or 4)-monophosphatase: suhB (XACM_2389).
  D-Glucose => D-Glucose 6-phosphate. ATP + D-Glucose <=> ADP + D-Glucose 6-phosphate (R00299, EC 2.7.1.2). Catalysed by glucokinase: glk (XACM_2177), glk2 (XACM_2990), glk3 (XACM_3040).

Modules complete in this genome:
  dTDP-L-Rha biosynthesis, Glc-1P => dTDP-L-Rha (M00793)
